Pathway: alpha-Linolenic acid metabolism - Williamsia herbipolensis
KEGG pathway whr00592
Organism: Williamsia herbipolensis (Prokaryotes > Bacteria > Actinomycetota > Williamsia)
Genes are placed on KEGG's reference pathway by orthology. The organism may not use every step.
Class: Metabolism > Lipid metabolism

Reactions:
OPC8-CoA => trans-2-Enoyl-OPC8-CoA. OPC8-CoA + FAD <=> trans-2-Enoyl-OPC8-CoA + FADH2 (R07888, EC 1.3.3.6). Catalysed by acyl-CoA oxidase: OG579_08810.
3-Oxo-OPC8-CoA => OPC6-CoA. OPC6-CoA + Acetyl-CoA <=> CoA + 3-Oxo-OPC8-CoA (R07891, EC 2.3.1.16). Catalysed by acetyl-CoA acyltransferase: OG579_19360.
OPC6-CoA => trans-2-Enoyl-OPC6-CoA. OPC6-CoA + FAD <=> trans-2-Enoyl-OPC6-CoA + FADH2 (R07892, EC 1.3.3.6). Catalysed by acyl-CoA oxidase: OG579_08810.
3-Oxo-OPC6-CoA => OPC4-CoA. OPC4-CoA + Acetyl-CoA <=> CoA + 3-Oxo-OPC6-CoA (R07895, EC 2.3.1.16). Catalysed by acetyl-CoA acyltransferase: OG579_19360.
OPC4-CoA => trans-2-Enoyl-OPC4-CoA. OPC4-CoA + FAD <=> trans-2-Enoyl-OPC4-CoA + FADH2 (R07896, EC 1.3.3.6). Catalysed by acyl-CoA oxidase: OG579_08810.
3-Oxo-OPC4-CoA => (+)-7-Isojasmonic acid CoA. (+)-7-Isojasmonic acid CoA + Acetyl-CoA <=> CoA + 3-Oxo-OPC4-CoA (R07899, EC 2.3.1.16). Catalysed by acetyl-CoA acyltransferase: OG579_19360.
